A KEGG organism pathway
Organism: Vicia villosa (hairy vetch) (Eukaryotes > Plants > Eudicots > Pea family)
The steps and any description are KEGG's general ones. This genome's genes are matched to them by orthology.

Reaction sequence 1:
1) L-Glutamate => gamma-L-Glutamyl-L-cysteine. ATP + L-Glutamate + L-Cysteine <=> ADP + Orthophosphate + gamma-L-Glutamyl-L-cysteine (R00894, EC 6.3.2.2). Catalysed by glutamate---cysteine ligase: 131603629, 131603632.
2) gamma-L-Glutamyl-L-cysteine => Glutathione. ATP + gamma-L-Glutamyl-L-cysteine + Glycine <=> ADP + Orthophosphate + Glutathione (R00497, EC 6.3.2.3). Catalysed by glutathione synthase: 131610616.

Further reactions:
- gamma-L-Glutamyl-L-cysteine => L-Cysteine + 5-Oxoproline. gamma-L-Glutamyl-L-cysteine <=> 5-Oxoproline + L-Cysteine (R02743, EC 4.3.2.9). Catalysed by gamma-glutamylcyclotransferase, plant: 131654732.
- 5-Oxoproline => L-Glutamate. ATP + 5-Oxoproline + 2 H2O <=> ADP + Orthophosphate + L-Glutamate (R00251, EC 3.5.2.9). Catalysed by 5-oxoprolinase (ATP-hydrolysing): 131603180.
- Glutathione => Glutathione disulfide. Hydrogen peroxide + 2 Glutathione <=> Glutathione disulfide + 2 H2O (R00274, EC 1.11.1.9). Catalysed by glutathione peroxidase: 131600500, 131608250, 131618667.
- Glutathione => Cys-Gly + L-Glutamate. Glutathione + H2O <=> Cys-Gly + L-Glutamate (R00494, EC 3.4.19.13). Catalysed by gamma-glutamyltranspeptidase / glutathione hydrolase / leukotriene-C4 hydrolase: 131616955, 131616956, 131628238, 131661427.
- Cys-Gly => Glycine + L-Cysteine. Cys-Gly + H2O <=> L-Cysteine + Glycine (R00899, EC 3.4.11.1, 3.4.11.2). Catalysed by leucyl aminopeptidase: 131594815, 131627473, 131628473; aminopeptidase N: 131603647.
- Glutathione <=> Glutathione disulfide. Dehydroascorbate + 2 Glutathione <=> Glutathione disulfide + Ascorbate (R01108, EC 1.8.5.1). Catalysed by glutathione dehydrogenase/transferase: 131629636, 131649076, 131661841.
- Glutathione + L-Amino acid => (5-L-Glutamyl)-L-amino acid + Cys-Gly. Glutathione + L-Amino acid <=> Cys-Gly + (5-L-Glutamyl)-L-amino acid (R01262, EC 2.3.2.2). Catalysed by gamma-glutamyltranspeptidase / glutathione hydrolase / leukotriene-C4 hydrolase: 131616955, 131616956, 131628238, 131661427.
- (5-L-Glutamyl)-L-amino acid <=> 5-Oxoproline + L-Amino acid (R03749, EC 4.3.2.9). Catalysed by gamma-glutamylcyclotransferase, plant: 131654732.
- RX + Glutathione => R-S-Glutathione. RX + Glutathione <=> Halide + R-S-Glutathione (R03522, EC 2.5.1.18). Catalysed by glutathione S-transferase: 131594583, 131594594, 131596704, 131598756, 131598888, 131598899, 131598900, 131598902, 131598903, 131598904, 131598905, 131601394, 131602701, 131603365, 131603369, 131603624, 131603625, 131606342, 131607886, 131607887, 131609306, 131609307, 131609308, 131609309, 131609311, 131609312, 131609313, 131609321, 131609324, 131609325, 131609326, 131609328, 131609329, 131612406, 131612407, 131614135, 131614596, 131614604, 131614610, 131614935, 131615861, 131615863, 131617522, 131619804, 131620303, 131620474, 131620915, 131622051, 131622252, 131622887, 131622888, 131624879, 131624880, 131626914, 131628745, 131628748, 131628749, 131628750, 131628751, 131628758, 131630239, 131631221, 131636344, 131636346, 131643875, 131643876, 131644547, 131644548, 131644549, 131644555, 131644556, 131645871, 131648968, 131648985, 131651579, 131651586, 131656238, 131656335, 131656336, 131656782, 131656784, 131656840, 131662492, 131662494; glutathione dehydrogenase/transferase: 131629636, 131649076, 131661841.
- R-S-Glutathione => R-S-Cysteinylglycine + L-Glutamate. R-S-Glutathione + H2O <=> R-S-Cysteinylglycine + L-Glutamate (R03916, EC 2.3.2.2). Catalysed by gamma-glutamyltranspeptidase / glutathione hydrolase / leukotriene-C4 hydrolase: 131616955, 131616956, 131628238, 131661427.
- R-S-Cysteinylglycine => S-Substituted L-cysteine + Glycine. R-S-Cysteinylglycine + H2O <=> S-Substituted L-cysteine + Glycine (R04951, EC 3.4.11.1, 3.4.11.2). Catalysed by leucyl aminopeptidase: 131594815, 131627473, 131628473; aminopeptidase N: 131603647.
- Glutathione => Glutathione disulfide. 2 Glutathione + ROOH <=> Glutathione disulfide + H2O + ROH (R12578, EC 1.11.1.27). Catalysed by peroxiredoxin 6: 131603028.
- Tryparedoxin => Tryparedoxin disulfide. 2'-Deoxyribonucleoside diphosphate + Tryparedoxin disulfide + H2O <=> Ribonucleoside diphosphate + Tryparedoxin (R08363, EC 1.17.4.1). Catalysed by ribonucleoside-diphosphate reductase subunit M1: 131602813, 131639372, 131656175, 131657944; ribonucleoside-diphosphate reductase subunit M2: 131603540, 131609055, 131632517, 131640756.
- Trypanothione => Trypanothione disulfide. 2'-Deoxyribonucleoside diphosphate + Trypanothione disulfide + H2O <=> Ribonucleoside diphosphate + Trypanothione (R08364, EC 1.17.4.1). Catalysed by ribonucleoside-diphosphate reductase subunit M1: 131602813, 131639372, 131656175, 131657944; ribonucleoside-diphosphate reductase subunit M2: 131603540, 131609055, 131632517, 131640756.
- NADP+ => NADPH. Isocitrate + NADP+ <=> 2-Oxoglutarate + CO2 + NADPH + H+ (R00267, EC 1.1.1.42). Catalysed by isocitrate dehydrogenase: 131620897, 131637774, 131642534, 131652713, 131652719.
- Ascorbate => Dehydroascorbate. Ascorbate + Hydrogen peroxide <=> Dehydroascorbate + 2 H2O (R00644, EC 1.11.1.11). Catalysed by L-ascorbate peroxidase: 131631311, 131655123.
- L-Ornithine => Putrescine. L-Ornithine <=> Putrescine + CO2 (R00670, EC 4.1.1.17). Catalysed by ornithine decarboxylase: 131654906.
- Putrescine => Spermidine. S-Adenosylmethioninamine + Putrescine <=> 5'-Methylthioadenosine + Spermidine (R01920, EC 2.5.1.16). Catalysed by spermidine synthase: 131596059, 131620524, 131622590, 131628995, 131631957, 131650801, 131656016, 131661316.
- Cadaverine => Aminopropylcadaverine. S-Adenosylmethioninamine + Cadaverine <=> 5'-Methylthioadenosine + Aminopropylcadaverine (R08359, EC 2.5.1.16). Catalysed by spermidine synthase: 131596059, 131620524, 131622590, 131628995, 131631957, 131650801, 131656016, 131661316.

The pathway described above: Glutathione metabolism - Vicia villosa (hairy vetch)
KEGG pathway vvo00480
Class: Metabolism > Metabolism of other amino acids

Modules complete in this genome:
- Glutathione biosynthesis, glutamate => glutathione (M00118)
